AGORA2 Enterobacter lignolyticus SCF1: Valine, leucine, and isoleucine metabolism
Organism: Enterobacter lignolyticus SCF1
33 reactions and 36 genes.

1. acyl-CoA dehydrogenase (Isobutiryl-CoA), EC 1.3.8.1
   2 isobutyryl-CoA(4-) + O2 -> 2 2-Methylprop-2-enoyl-CoA + 2 H2O  (cytosol)
   Genes: ENTCL_RS17430
   MetaNetX MNXR428

2. dihydroxy-acid dehydratase (2,3-dihydroxy-3-methylbutanoate), EC 4.2.1.9
   (R)-2,3-Dihydroxy-3-methylbutanoate -> 3-methyl-2-oxobutanoate + H2O  (cytosol)
   Genes: 701347.4.4344.peg
   MetaNetX MNXR68691

3. 3-methyl-2-oxobutanoate synthase, EC 2.3.3.13, 4.1.3.12
   3-Carboxy-3-hydroxy-4-methylpentanoate + CoA + H+ <-> 3-methyl-2-oxobutanoate + Acetyl-CoA + H2O  (cytosol)
   Genes: 701347.4.3723.peg
   MetaNetX MNXR3135

4. Valine Transaminase, EC 2.6.1.42, 2.6.1.6
   2-Oxoglutarate + L-valine <-> 3-methyl-2-oxobutanoate + L-glutamate  (cytosol)
   Genes: 701347.4.4345_18.peg
   KEGG R01214; MetaNetX MNXR96230

5. Valine-pyruvate aminotransferase, reversible, EC 2.6.1.66
   Pyruvate + L-valine <-> 3-methyl-2-oxobutanoate + L-alanine  (cytosol)
   Genes: 701347.4.178.peg
   MetaNetX MNXR5342

6. Isoleucine Transaminase, EC 2.6.1.42
   2-Oxoglutarate + L-isoleucine <-> 3-methyl-2-oxopentanoate + L-glutamate  (cytosol)
   Genes: 701347.4.4345_18.peg
   Rhea 24804; KEGG R02199; MetaNetX MNXR96228

7. 2-oxoisovalerate dehydrogenase (acylating; 3-methyl-2-oxopentanoate), EC 1.2.1.25
   3-methyl-2-oxopentanoate + CoA + NAD+ -> 2-methylbutanoyl-CoA(4-) + CO2 + NADH  (cytosol)
   MetaNetX MNXR79602

8. (S)-2-methylbutanoyl-CoA:oxygen 2,3-oxidoreductase, EC 1.3.8.1
   2 2-methylbutanoyl-CoA(4-) + O2 -> 2 2-methylcrotonoyl-CoA(4-) + 2 H2O  (cytosol)
   Genes: ENTCL_RS17430
   MetaNetX MNXR79601

9. Leucine Transaminase, EC 2.6.1.42, 2.6.1.6, 2.6.1.67
   2-Oxoglutarate + L-leucine <-> 4-methyl-2-oxopentanoate + L-glutamate  (cytosol)
   Genes: 701347.4.4345_18.peg
   Rhea 18324; KEGG R01090; MetaNetX MNXR96229

10. 2-oxoisovalerate dehydrogenase (acylating; 4-methyl-2-oxopentaoate), EC 1.2.1.25
   4-methyl-2-oxopentanoate + CoA + NAD+ <-> CO2 + Isovaleryl-CoA + NADH  (cytosol)
   MetaNetX MNXR3955

11. 3 hydroxyisobutyrate dehydrogenase, EC 1.1.1.31
   3-hydroxy-2-methylpropanoate + NAD+ -> 2-methyl-3-oxopropanoate + H+ + NADH  (cytosol)
   Genes: ENTCL_RS06940 or ENTCL_RS05010 or ENTCL_RS21005
   MetaNetX MNXR2960

12. methylmalonate-semialdehyde dehydrogenase, EC 1.2.1.27
   2-methyl-3-oxopropanoate + CoA + NAD+ -> CO2 + NADH + Propanoyl-CoA  (cytosol)
   Genes: ENTCL_RS06250
   MetaNetX MNXR3609

13. (2R,3S)-3-methylmalate:NAD+ oxidoreductase
   D-erythro-3-Methylmalate + NAD+ -> 2-Oxobutanoate + CO2 + NADH  (cytosol)
   Genes: 701347.4.3724.peg

14. (S)-2-Aceto-2-hydroxybutanoate pyruvate-lyase (carboxylating), EC 2.2.1.6
   2-Oxobutanoate + Hydroxy ethyl Thiamin diphosphate <-> (S)-2-Aceto-2-hydroxybutanoate + Thiamine diphosphate  (cytosol)
   Genes: 701347.4.29_6.peg or 701347.4.30_7.peg or 701347.4.3719_7.peg or 701347.4.3720_6.peg or 701347.4.4346_7.peg or 701347.4.4347_6.peg
   MetaNetX MNXR79679

15. (S)-2-Aceto-2-hydroxybutanoate isomerase, EC 1.1.1.86, 5.4.99.3
   (S)-2-Aceto-2-hydroxybutanoate <-> (R)-3-Hydroxy-3-methyl-2-oxopentanoate  (cytosol)
   Genes: ENTCL_RS21340
   MetaNetX MNXR76597

16. (R)-2,3-Dihydroxy-3-methylpentanoate:NADP+ oxidoreductase, EC 1.1.1.86
   (R)-2,3-Dihydroxy-3-methylpentanoate + NADP+ <-> (R)-3-Hydroxy-3-methyl-2-oxopentanoate + H+ + NADPH  (cytosol)
   Genes: ENTCL_RS21340
   MetaNetX MNXR83171

17. ketol-acid reductoisomerase (2-Acetolactate), EC 1.1.1.86
   (S)-2-Aceto-2-hydroxybutanoate + H+ + NADPH <-> (R)-2,3-Dihydroxy-3-methylpentanoate + NADP+  (cytosol)
   Genes: 701347.4.4333.peg

18. Dihydroxy-acid dehydratase (2,3-dihydroxy-3-methylpentanoate), EC 4.2.1.9
   (R)-2,3-Dihydroxy-3-methylpentanoate -> 3-methyl-2-oxopentanoate + H2O  (cytosol)
   Genes: 701347.4.4344.peg
   MetaNetX MNXR79704

19. pyruvatethiamin diphosphate acetaldehydetransferase, EC 2.2.1.6
   H+ + Pyruvate + Thiamine diphosphate -> CO2 + Hydroxy ethyl Thiamin diphosphate  (cytosol)
   Genes: ENTCL_RS06770 or ((ENTCL_RS21410 or ENTCL_RS18220 or ENTCL_RS00140) and (ENTCL_RS00145 or ENTCL_RS18215 or ENTCL_RS21405)) or ENTCL_RS18050
   MetaNetX MNXR73600

20. 2-Acetolactate pyruvate-lyase (carboxylating), EC 2.2.1.6
   (S)-2-Acetolactate + Thiamine diphosphate <-> Hydroxy ethyl Thiamin diphosphate + Pyruvate  (cytosol)
   Genes: 701347.4.29_6.peg or 701347.4.30_7.peg or 701347.4.3719_7.peg or 701347.4.3720_6.peg or 701347.4.4346_7.peg or 701347.4.4347_6.peg
   MetaNetX MNXR70454

21. Lipoamide synthase, EC 1.2.4.1
   S-Acetyldihydrolipoamide + Thiamine diphosphate -> Hydroxy ethyl Thiamin diphosphate + lipoamide  (cytosol)
   Genes: ENTCL_RS18050
   MetaNetX MNXR79609

22. 3-isopropylmalate dehydrogenase (EC 1.1.1.85)
   3-Carboxy-2-hydroxy-4-methylpentanoate + NAD+ <-> 3-Carboxy-4-methyl-2-oxopentanoate + H+ + NADH  (cytosol)
   Genes: 701347.4.3724.peg
   MetaNetX MNXR3132

23. 2-Oxo-4-methyl-3-carboxypentanoate decarboxylation, EC 1.1.1.85
   3-Carboxy-4-methyl-2-oxopentanoate + H+ -> 4-methyl-2-oxopentanoate + CO2  (cytosol)
   MetaNetX MNXR3962

24. 3-isopropylmalate dehydratase, EC 4.2.1.33
   3-Carboxy-2-hydroxy-4-methylpentanoate <-> 2-Isopropylmaleate + H2O  (cytosol)
   Genes: 701347.4.3725_15.peg or 701347.4.3726_16.peg
   MetaNetX MNXR3134

25. 2-isopropylmalate hydratase, EC 4.2.1.33
   2-Isopropylmaleate + H2O <-> 3-Carboxy-3-hydroxy-4-methylpentanoate  (cytosol)
   Genes: 701347.4.3725_15.peg or 701347.4.3726_16.peg
   MetaNetX MNXR3133

26. ketol-acid reductoisomerase (2,3-dihydroxy-3-methylbutanoate), EC 1.1.1.86
   (R)-2,3-Dihydroxy-3-methylbutanoate + NADP+ <-> (S)-2-Acetolactate + H+ + NADPH  (cytosol)
   Genes: 701347.4.4333.peg
   MetaNetX MNXR69294

27. (S)-2-Acetolactate isomerase, EC 5.4.99.3, 1.1.1.86
   (S)-2-Acetolactate <-> 2-Oxo-3-hydroxyisovalerate  (cytosol)
   Genes: 701347.4.4333.peg
   MetaNetX MNXR74397

28. ketol-acid reductoisomerase (2,3-dihydroxy-3-methylbutanoate), EC 1.1.1.86
   (R)-2,3-Dihydroxy-3-methylbutanoate + NADP+ <-> 2-Oxo-3-hydroxyisovalerate + H+ + NADPH  (cytosol)
   Genes: 701347.4.4333.peg
   MetaNetX MNXR74267

29. 2-Methylacetyl-CoA thiolase, EC 2.3.1.16
   2-methylacetoacetyl-CoA(4-) + CoA -> Acetyl-CoA + Propanoyl-CoA  (cytosol)
   Genes: ENTCL_RS07445 or ENTCL_RS21010 or ENTCL_RS12015 or ENTCL_RS06935
   MetaNetX MNXR342

30. Methylmalonyl Coenzyme A Decarboxylase, EC 4.1.1.9
   H+ + (S)-methylmalonyl-CoA(5-) -> CO2 + Propanoyl-CoA  (cytosol)
   Genes: ENTCL_RS04175
   MetaNetX MNXR74464

31. methylmalonate-semialdehyde dehydrogenase (propanol), EC 1.2.1.27
   CoA + NAD+ + Propanal -> H+ + NADH + Propanoyl-CoA  (cytosol)
   Genes: ENTCL_RS08700
   MetaNetX MNXR3606

32. methylmalonate-semialdehyde dehydrogenase (malonic semialdehyde), EC 1.2.1.27
   CoA + 3-oxopropanoate + NAD+ -> Acetyl-CoA + CO2 + NADH  (cytosol)
   Genes: ENTCL_RS06250
   MetaNetX MNXR3607

33. 3-oxoacid CoA-transferase (Succinyl-CoA: acetoacetate), EC 2.8.3.5
   Acetoacetate + Succinyl-CoA -> Acetoacetyl-CoA + Succinate  (cytosol)
   Genes: ENTCL_RS06865 or ENTCL_RS06860